DTTP biosynthesis in Halarchaeum nitratireducens

Class: Pyrimidine metabolism. Proteins placed by automatic annotation (unreviewed entries).

Member: thymidylate synthase (FAD) (EC 2.1.1.148). Genes: thyX (GCM10009021_21550, A0A830GE13)
  dUMP + (6R)-5,10-methylene-5,6,7,8-tetrahydrofolate + NADPH + H(+) = dTMP + (6S)-5,6,7,8-tetrahydrofolate + NADP(+) [RHEA:29043]
